LOC101502617 targets
Cicer arietinum, PlantRegMap

Method: promoter scan with the factor's binding motif, no further support

Genes with the motif in their promoter (616):
atpA, LOC101488273, LOC101488315, LOC101488334, LOC101488340, LOC101488343, LOC101488350, LOC101488401, LOC101488432, LOC101488434, LOC101488440, LOC101488621, LOC101488657, LOC101488711, LOC101488759, LOC101488784, LOC101488789, LOC101488804, LOC101488843, LOC101488945, LOC101488961, LOC101489001, LOC101489030, LOC101489069, LOC101489089,
LOC101489113, LOC101489172, LOC101489174, LOC101489179, LOC101489193, LOC101489332, LOC101489340, LOC101489414, LOC101489466, LOC101489553, LOC101489627, LOC101489838, LOC101489872, LOC101489958, LOC101489975, LOC101490062, LOC101490073, LOC101490077, LOC101490085, LOC101490150, LOC101490213, LOC101490215, LOC101490231, LOC101490254, LOC101490311,
LOC101490400, LOC101490471, LOC101490486, LOC101490543, LOC101490641, LOC101490666, LOC101490716, LOC101490793, LOC101490910, LOC101490917, LOC101491004, LOC101491199, LOC101491208, LOC101491211, LOC101491249, LOC101491269, LOC101491379, LOC101491405, LOC101491440, LOC101491504, LOC101491706, LOC101491739, LOC101491862, LOC101491893, LOC101491907,
LOC101491911, LOC101491936, LOC101491987, LOC101491998, LOC101492075, LOC101492084, LOC101492126, LOC101492242, LOC101492265, LOC101492389, LOC101492534, LOC101492549, LOC101492604, LOC101492628, LOC101492666, LOC101492719, LOC101492807, LOC101492819, LOC101492863, LOC101492914, LOC101492955, LOC101492999, LOC101493039, LOC101493040, LOC101493063,
LOC101493105, LOC101493258, LOC101493337, LOC101493389, LOC101493420, LOC101493577, LOC101493587, LOC101493605, LOC101493649, LOC101493661, LOC101493669, LOC101493673, LOC101493707, LOC101493718, LOC101493810, LOC101493829, LOC101493910, LOC101493936, LOC101493955, LOC101494045, LOC101494047, LOC101494053, LOC101494069, LOC101494208, LOC101494209,
LOC101494219, LOC101494280, LOC101494300, LOC101494365, LOC101494377, LOC101494396, LOC101494409, LOC101494423, LOC101494460, LOC101494561, LOC101494614, LOC101494665, LOC101494702, LOC101494707, LOC101494709, LOC101494733, LOC101494753, LOC101494840, LOC101494854, LOC101494895, LOC101494909, LOC101495003, LOC101495018, LOC101495133, LOC101495148,
LOC101495250, LOC101495302, LOC101495350, LOC101495370, LOC101495379, LOC101495434, LOC101495499, LOC101495532, LOC101495716, LOC101495785, LOC101495945, LOC101496013, LOC101496090, LOC101496148, LOC101496160, LOC101496181, LOC101496372, LOC101496422, LOC101496442, LOC101496448, LOC101496472, LOC101496606, LOC101496652, LOC101496715, LOC101496726,
LOC101496741, LOC101496754, LOC101496798, LOC101496897, LOC101496922, LOC101497088, LOC101497169, LOC101497186, LOC101497254, LOC101497269, LOC101497281, LOC101497361, LOC101497399, LOC101497469, LOC101497637, LOC101497674, LOC101497773, LOC101497889, LOC101498021, LOC101498103, LOC101498113, LOC101498148, LOC101498220, LOC101498309, LOC101498377,
LOC101498471, LOC101498481, LOC101498514, LOC101498561, LOC101498580, LOC101498664, LOC101498700, LOC101498985, LOC101499081, LOC101499106, LOC101499107, LOC101499110, LOC101499162, LOC101499267, LOC101499285, LOC101499315, LOC101499331, LOC101499392, LOC101499404, LOC101499469, LOC101499473, LOC101499515, LOC101499522, LOC101499534, LOC101499563,
LOC101499592, LOC101499617, LOC101499731, LOC101499838, LOC101499865, LOC101499915, LOC101499980, LOC101500014, LOC101500069, LOC101500109, LOC101500204, LOC101500218, LOC101500241, LOC101500325, LOC101500498, LOC101500569, LOC101500633, LOC101500669, LOC101500691, LOC101500703, LOC101500797, LOC101500826, LOC101500827, LOC101500881, LOC101500990,
LOC101500992, LOC101501086, LOC101501181, LOC101501189, LOC101501192, LOC101501222, LOC101501229, LOC101501246, LOC101501255, LOC101501267, LOC101501296, LOC101501427, LOC101501483, LOC101501502, LOC101501528, LOC101501537, LOC101501557, LOC101501643, LOC101501657, LOC101501691, LOC101501734, LOC101501931, LOC101502021, LOC101502137, LOC101502261,
LOC101502279, LOC101502286, LOC101502307, LOC101502416, LOC101502723, LOC101502773, LOC101502799, LOC101502824, LOC101502892, LOC101502931, LOC101502952, LOC101502970, LOC101503071, LOC101503106, LOC101503135, LOC101503191, LOC101503215, LOC101503268, LOC101503279, LOC101503290, LOC101503306, LOC101503325, LOC101503442, LOC101503446, LOC101503483,
LOC101503547, LOC101503563, LOC101503607, LOC101503618, LOC101503655, LOC101503747, LOC101503939, LOC101503989, LOC101504095, LOC101504171, LOC101504185, LOC101504199, LOC101504263, LOC101504311, LOC101504364, LOC101504448, LOC101504469, LOC101504471, LOC101504505, LOC101504516, LOC101504522, LOC101504542, LOC101504596, LOC101504608, LOC101504619,
LOC101504645, LOC101504647, LOC101504655, LOC101504705, LOC101504733, LOC101504832, LOC101504849, LOC101504878, LOC101505176, LOC101505199, LOC101505209, LOC101505237, LOC101505369, LOC101505371, LOC101505470, LOC101505603, LOC101505624, LOC101505628, LOC101505672, LOC101505774, LOC101505841, LOC101505869, LOC101505873, LOC101506138, LOC101506152,
LOC101506157, LOC101506185, LOC101506255, LOC101506295, LOC101506321, LOC101506337, LOC101506384, LOC101506508, LOC101506509, LOC101506554, LOC101506596, LOC101506627, LOC101506635, LOC101506742, LOC101506812, LOC101506856, LOC101506878, LOC101506925, LOC101506941, LOC101506968, LOC101507016, LOC101507064, LOC101507115, LOC101507128, LOC101507212,
LOC101507218, LOC101507228, LOC101507247, LOC101507287, LOC101507317, LOC101507368, LOC101507429, LOC101507440, LOC101507469, LOC101507536, LOC101507568, LOC101507612, LOC101507712, LOC101507746, LOC101507789, LOC101507797, LOC101507815, LOC101507897, LOC101507981, LOC101508140, LOC101508181, LOC101508188, LOC101508201, LOC101508212, LOC101508227,
LOC101508441, LOC101508450, LOC101508568, LOC101508749, LOC101508771, LOC101508813, LOC101508838, LOC101508891, LOC101508917, LOC101508947, LOC101509050, LOC101509114, LOC101509115, LOC101509158, LOC101509179, LOC101509185, LOC101509265, LOC101509278, LOC101509294, LOC101509342, LOC101509401, LOC101509421, LOC101509456, LOC101509460, LOC101509531,
LOC101509573, LOC101509583, LOC101509586, LOC101509614, LOC101509661, LOC101509750, LOC101509799, LOC101509833, LOC101509843, LOC101509939, LOC101510009, LOC101510083, LOC101510103, LOC101510149, LOC101510159, LOC101510209, LOC101510222, LOC101510235, LOC101510351, LOC101510416, LOC101510468, LOC101510523, LOC101510538, LOC101510631, LOC101510643,
LOC101510737, LOC101510772, LOC101510873, LOC101510884, LOC101510897, LOC101510927, LOC101511031, LOC101511100, LOC101511180, LOC101511253, LOC101511284, LOC101511294, LOC101511299, LOC101511393, LOC101511485, LOC101511508, LOC101511537, LOC101511571, LOC101511621, LOC101511677, LOC101511697, LOC101511833, LOC101511897, LOC101511910, LOC101512002,
LOC101512131, LOC101512172, LOC101512198, LOC101512316, LOC101512329, LOC101512358, LOC101512400, LOC101512443, LOC101512445, LOC101512484, LOC101512513, LOC101512517, LOC101512554, LOC101512625, LOC101512627, LOC101512665, LOC101512669, LOC101512675, LOC101512687, LOC101512710, LOC101512723, LOC101512754, LOC101512844, LOC101512854, LOC101512940,
LOC101512976, LOC101513066, LOC101513156, LOC101513210, LOC101513308, LOC101513310, LOC101513455, LOC101513480, LOC101513520, LOC101513604, LOC101513614, LOC101513699, LOC101513795, LOC101513798, LOC101513821, LOC101513864, LOC101513868, LOC101513976, LOC101514121, LOC101514331, LOC101514353, LOC101514386, LOC101514438, LOC101514451, LOC101514558,
LOC101514562, LOC101514595, LOC101514663, LOC101514704, LOC101514706, LOC101514790, LOC101514859, LOC101514934, LOC101515014, LOC101515015, LOC101515051, LOC101515084, LOC101515088, LOC101515142, LOC101515144, LOC101515208, LOC101515269, LOC101515276, LOC101515343, LOC101515355, LOC101515413, LOC101515491, LOC101515543, LOC101515648, LOC101515681,
LOC101515682, LOC101515689, LOC101515771, LOC105851154, LOC105851160, LOC105851171, LOC105851212, LOC105851401, LOC105851407, LOC105851421, LOC105851470, LOC105851606, LOC105851676, LOC105851715, LOC105851736, LOC105851737, LOC105851748, LOC105851765, LOC105851772, LOC105851839, LOC105851863, LOC105851913, LOC105851914, LOC105851940, LOC105851966,
LOC105852013, LOC105852027, LOC105852087, LOC105852095, LOC105852100, LOC105852101, LOC105852102, LOC105852140, LOC105852214, LOC105852242, LOC105852262, LOC105852334, LOC105852338, LOC105852384, LOC105852416, LOC105852483, LOC105852499, LOC105852522, LOC105852526, LOC105852540, LOC105852591, LOC105852611, LOC105852714, LOC105852738, LOC105852745,
LOC105852788, LOC105852842, LOC105852853, LOC105852855, LOC105852916, LOC105852921, LOC105853069, LOC105853084, LOC105853117, LOC105853123, TRNAA-UGC, TRNAD-GUC, TRNAT-AGU, TRNAV-AAC, TRNAW-CCA, UGT78G2
